Basal transcription factors - Plutella xylostella (diamondback moth)
KEGG pathway pxy03022
Organism: Plutella xylostella (diamondback moth) (Eukaryotes > Animals > Insects > Lepidoptera)
The steps and any description are KEGG's general ones. This genome's genes are matched to them by orthology.
Class: Genetic Information Processing > Transcription

[Genes]
TfIIA-L (105387379): transcription initiation factor IIA subunit 1 [K03122]
TfIIA-S (105393616): transcription initiation factor IIA subunit 2 [K03123]
TfIIB (105389729): transcription initiation factor IIB [K03124]
Tbp (105393708): TATA-box-binding protein [K03120]
LOC105393853 (105393853): TATA-box-binding protein [K03120]
Taf1 (105385560): transcription initiation factor TFIID subunit 1 [K03125; EC 2.3.1.48, 2.7.11.1]
Taf2 (105390352): transcription initiation factor TFIID subunit 2 [K03128]
105395110: transcription initiation factor TFIID subunit 7 [K03132]
Taf8 (105388255): transcription initiation factor TFIID subunit 8 [K14649]
Taf3 (119690328): transcription initiation factor TFIID subunit 3 [K14650]
105398807: transcription initiation factor TFIID subunit 10 [K03134]
wda (105389183): TAF5-like RNA polymerase II p300/CBP-associated factor-associated factor 65 kDa subunit 5L isoform X1 [K03130]
Taf4 (105389688): transcription initiation factor TFIID subunit 4 isoform X1 [K03129]
Taf12 (105390441): transcription initiation factor TFIID subunit 12 [K03126]
105387715: transcription initiation factor TFIID subunit 6 isoform X1 [K03131]
Taf9 (105396362): transcription initiation factor TFIID subunit 9 [K03133]
Taf11 (105380989): transcription initiation factor TFIID subunit 11 [K03135]
Taf13 (105384461): transcription initiation factor TFIID subunit 13 isoform X1 [K03127]
TfIIEalpha (105389844): general transcription factor IIE subunit 1 isoform X1 [K03136]
TfIIEbeta (105384706): transcription initiation factor IIE subunit beta [K03137]
TfIIFbeta (105385870): general transcription factor IIF subunit 2 [K03139; EC 5.6.2.-]
Tfb1 (119690346): general transcription factor IIH subunit 1 [K03141]
Ssl1 (105388296): general transcription factor IIH subunit 2 [K03142]
Tfb4 (105389558): general transcription factor IIH subunit 3 isoform X1 [K03143]
mrn (105384029): general transcription factor IIH subunit 4 [K03144]
hay (105381685): general transcription and DNA repair factor IIH helicase subunit XPB [K10843; EC 5.6.2.4]
Xpd (105381029): general transcription and DNA repair factor IIH helicase subunit XPD [K10844; EC 5.6.2.3]
LOC105382385 (105382385): cyclin-dependent kinase 7 [K02202; EC 2.7.11.22, 2.7.11.23]
CycH (105386385): cyclin-H [K06634]

[Related pathways]
RNA polymerase; Nucleotide excision repair
